MELO3C020162 targets
Cucumis melo, PlantRegMap

Method: promoter scan with the factor's binding motif, no further support

Genes with the motif in their promoter (414):
MELO3C000021 MELO3C000037 MELO3C000057 MELO3C000059 MELO3C000063 MELO3C000077 MELO3C000079 MELO3C000096 MELO3C000098 MELO3C000132 MELO3C000139 MELO3C000151 MELO3C000162 MELO3C000164 MELO3C000167 MELO3C000174 MELO3C000176 MELO3C000181 MELO3C000195 MELO3C000197 MELO3C000207 MELO3C000245 MELO3C000246 MELO3C000255 MELO3C000259
MELO3C000263 MELO3C000264 MELO3C000267 MELO3C000270 MELO3C000281 MELO3C000286 MELO3C000287 MELO3C000297 MELO3C000299 MELO3C000301 MELO3C000304 MELO3C000316 MELO3C000326 MELO3C000327 MELO3C000345 MELO3C000348 MELO3C000368 MELO3C000373 MELO3C000396 MELO3C000401 MELO3C000405 MELO3C000407 MELO3C000408 MELO3C000417 MELO3C000419
MELO3C000434 MELO3C000440 MELO3C000451 MELO3C000463 MELO3C000469 MELO3C000470 MELO3C000471 MELO3C000475 MELO3C000476 MELO3C000477 MELO3C000484 MELO3C000491 MELO3C000493 MELO3C000498 MELO3C000501 MELO3C000509 MELO3C000529 MELO3C000535 MELO3C000544 MELO3C000550 MELO3C000566 MELO3C000571 MELO3C000576 MELO3C000577 MELO3C000590
MELO3C000591 MELO3C000594 MELO3C000596 MELO3C000598 MELO3C000621 MELO3C000639 MELO3C000652 MELO3C000659 MELO3C000674 MELO3C000675 MELO3C000676 MELO3C000689 MELO3C000710 MELO3C000717 MELO3C000740 MELO3C000776 MELO3C000777 MELO3C000807 MELO3C000828 MELO3C000857 MELO3C000876 MELO3C000878 MELO3C000898 MELO3C000930 MELO3C000931
MELO3C000959 MELO3C000988 MELO3C001007 MELO3C001017 MELO3C001019 MELO3C001046 MELO3C001079 MELO3C001103 MELO3C001153 MELO3C001164 MELO3C001178 MELO3C001183 MELO3C001213 MELO3C001438 MELO3C001915 MELO3C002097 MELO3C002188 MELO3C002219 MELO3C002238 MELO3C002305 MELO3C002348 MELO3C002437 MELO3C002464 MELO3C002494 MELO3C002499
MELO3C002517 MELO3C002976 MELO3C003126 MELO3C003131 MELO3C003146 MELO3C003279 MELO3C003461 MELO3C003544 MELO3C003572 MELO3C003633 MELO3C003817 MELO3C003906 MELO3C003949 MELO3C003984 MELO3C004002 MELO3C004079 MELO3C004113 MELO3C004167 MELO3C004193 MELO3C004406 MELO3C004483 MELO3C004532 MELO3C004649 MELO3C004711 MELO3C005010
MELO3C005190 MELO3C005226 MELO3C005270 MELO3C005342 MELO3C005576 MELO3C005667 MELO3C005717 MELO3C005742 MELO3C005792 MELO3C005868 MELO3C006015 MELO3C006140 MELO3C006200 MELO3C006338 MELO3C006383 MELO3C006418 MELO3C006474 MELO3C006524 MELO3C006589 MELO3C006920 MELO3C007020 MELO3C007090 MELO3C007301 MELO3C007358 MELO3C007409
MELO3C007424 MELO3C007502 MELO3C007690 MELO3C007763 MELO3C007764 MELO3C008070 MELO3C008134 MELO3C008147 MELO3C008635 MELO3C008687 MELO3C008811 MELO3C009005 MELO3C009425 MELO3C009525 MELO3C009528 MELO3C009566 MELO3C009819 MELO3C009850 MELO3C010036 MELO3C010324 MELO3C010388 MELO3C010524 MELO3C010780 MELO3C010793 MELO3C010893
MELO3C010903 MELO3C010916 MELO3C010922 MELO3C010960 MELO3C011112 MELO3C011146 MELO3C011199 MELO3C011245 MELO3C011292 MELO3C011504 MELO3C011516 MELO3C011594 MELO3C011605 MELO3C011678 MELO3C011764 MELO3C011857 MELO3C011978 MELO3C011985 MELO3C011992 MELO3C012215 MELO3C012279 MELO3C012469 MELO3C012534 MELO3C012915 MELO3C012926
MELO3C012963 MELO3C013009 MELO3C013024 MELO3C013105 MELO3C013254 MELO3C013421 MELO3C013534 MELO3C013540 MELO3C013551 MELO3C013591 MELO3C013625 MELO3C013827 MELO3C013853 MELO3C013896 MELO3C014060 MELO3C014085 MELO3C014190 MELO3C014200 MELO3C014359 MELO3C014582 MELO3C014608 MELO3C014701 MELO3C014820 MELO3C014831 MELO3C014863
MELO3C014929 MELO3C014947 MELO3C015040 MELO3C015049 MELO3C015175 MELO3C015310 MELO3C015329 MELO3C015412 MELO3C015419 MELO3C015602 MELO3C015707 MELO3C015720 MELO3C015778 MELO3C015781 MELO3C015850 MELO3C015899 MELO3C016171 MELO3C016176 MELO3C016256 MELO3C016257 MELO3C016286 MELO3C016292 MELO3C016433 MELO3C016439 MELO3C016676
MELO3C016720 MELO3C016743 MELO3C016801 MELO3C016857 MELO3C016879 MELO3C017009 MELO3C017054 MELO3C017084 MELO3C017128 MELO3C017512 MELO3C017569 MELO3C017593 MELO3C017668 MELO3C017750 MELO3C018103 MELO3C018156 MELO3C018288 MELO3C018362 MELO3C018386 MELO3C018393 MELO3C018516 MELO3C018659 MELO3C018710 MELO3C018746 MELO3C018934
MELO3C019018 MELO3C019092 MELO3C019093 MELO3C019168 MELO3C019339 MELO3C019435 MELO3C019476 MELO3C019528 MELO3C019728 MELO3C019800 MELO3C019856 MELO3C019903 MELO3C019924 MELO3C020008 MELO3C020009 MELO3C020018 MELO3C020113 MELO3C020117 MELO3C020173 MELO3C020231 MELO3C020269 MELO3C020649 MELO3C020658 MELO3C020808 MELO3C020829
MELO3C020831 MELO3C020938 MELO3C020983 MELO3C021022 MELO3C021121 MELO3C021128 MELO3C021324 MELO3C021419 MELO3C021483 MELO3C021492 MELO3C021624 MELO3C021785 MELO3C022381 MELO3C022430 MELO3C022468 MELO3C022631 MELO3C022798 MELO3C022846 MELO3C022904 MELO3C022905 MELO3C022948 MELO3C022960 MELO3C023076 MELO3C023384 MELO3C023489
MELO3C023574 MELO3C023598 MELO3C023606 MELO3C023626 MELO3C023708 MELO3C023800 MELO3C023887 MELO3C023898 MELO3C023961 MELO3C023993 MELO3C024167 MELO3C024204 MELO3C024428 MELO3C024590 MELO3C024649 MELO3C024677 MELO3C024725 MELO3C025064 MELO3C025109 MELO3C025144 MELO3C025180 MELO3C025304 MELO3C025509 MELO3C025533 MELO3C025608
MELO3C025662 MELO3C025709 MELO3C025826 MELO3C025919 MELO3C025977 MELO3C026114 MELO3C026200 MELO3C026247 MELO3C026321 MELO3C026422 MELO3C026541 MELO3C026542 MELO3C026634 MELO3C026718 MELO3C026801 MELO3C026957 MELO3C026995 MELO3C026999 MELO3C027030 MELO3C027044 MELO3C027115 MELO3C027153 MELO3C027173 MELO3C027191 MELO3C027200
MELO3C027218 MELO3C027226 MELO3C027245 MELO3C027292 MELO3C027313 MELO3C027314 MELO3C027317 MELO3C027335 MELO3C027343 MELO3C027356 MELO3C027358 MELO3C027366 MELO3C027399 MELO3C027405
